Organism: Nitrosomonas aestuarii. Proteins placed by automatic annotation (unreviewed entries).

Sub-pathway: glycolate from 2-phosphoglycolate
Step 1 of 1: phosphoglycolate phosphatase (EC 3.1.3.18). Genes: SAMN05216302_1002101 (A0A1I3XWF9)
  2-phosphoglycolate + H2O = glycolate + phosphate [RHEA:14369]

Pathway: glycolate biosynthesis (organic acid metabolism) in Nitrosomonas aestuarii.
